Organism: Zea mays
Source: MapMan bin assignment (PLAZA 5.0)

Genes assigned to this bin (2):
- LOC100274636 (uncharacterized LOC100274636)
- LOC103639605 (general transcription factor 3C polypeptide 6)

MapMan bin: RNA biosynthesis > RNA polymerase III-dependent transcription > TFIIIc transcription factor complex > component TFC7/Tau55
Identifier: 15.4.4.5
Parent bin: RNA biosynthesis > RNA polymerase III-dependent transcription > TFIIIc transcription factor complex
